Photosynthesis > photophosphorylation > photosystem II > repair and reassembly cycle > assembly factor (CYP38)
Physcomitrium patens, MapMan bin assignment (PLAZA 5.0)

Identifier: 1.1.1.4.8
Parent bin: Photosynthesis > photophosphorylation > photosystem II > repair and reassembly cycle

Genes assigned to this bin (3):
- LOC112286976 (peptidyl-prolyl cis-trans isomerase CYP38, chloroplastic)
- LOC112278080 (peptidyl-prolyl cis-trans isomerase CYP38, chloroplastic)
- LOC112292015 (peptidyl-prolyl cis-trans isomerase CYP38, chloroplastic)
